One subsystem of EMBL GEMs Thermus aquaticus Y51MC23, a genome-scale metabolic model of Thermus aquaticus Y51MC23: 7 reactions and 6 genes.
The model file names no subsystems; reactions are grouped by the subsystem or pathway that their identifiers have in BiGG, VMH, KEGG or MetaCyc, so a group may be only a fragment of its pathway.

1. Arginase, EC 3.5.3.1
   L-Arginine + H2O => Urea + L Ornithine  (cytosol)
   Genes: WP_040684471.1

2. Ornithine carbamoyltransferase, EC 2.1.3.3
   Carbamoyl phosphate + L Ornithine <=> L-Citrulline + H+ + Phosphate  (cytosol)
   Genes: WP_003047815.1

3. Ornithine transaminase, EC 2.6.1.13
   2-Oxoglutarate + L Ornithine => L-Glutamate + L-Glutamate 5-semialdehyde  (cytosol)
   Genes: WP_003043516.1

4. Ornithine transacetylase, EC 2.3.1.35
   N2-Acetyl-L-ornithine + L-Glutamate <=> N-Acetyl-L-glutamate + L Ornithine  (cytosol)
   Genes: WP_003047805.1

5. Imidazole glycerol 3 phosphate synthase, EC 2.4.2.-, 4.1.3.-, 4.3.2.
   L-Glutamine + 5-[(5-phospho-1-deoxyribulos-1-ylamino)methylideneamino]-1-(5-phosphoribosyl)imidazole-4-carboxamide => 5-Amino-1-(5-Phospho-D-ribosyl)imidazole-4-carboxamide + D-erythro-1-(Imidazol-4-yl)glycerol 3-phosphate + L-Glutamate + 2 H+  (cytosol)
   Genes: WP_003046073.1

6. Methylmalonate semialdehyde dehydrogenase  acylating
   CoA + NAD+ + S Methylmalonate semialdehyde => CO2 + NADH + Propanoyl-CoA  (cytosol)

7. Phosphoribosyl AMP cyclohydrolase, EC 3.5.4.19
   H+ + H2O + 1-(5-Phosphoribosyl)-AMP => 1-(5-Phosphoribosyl)-5-[(5-phosphoribosylamino)methylideneamino]imidazole-4-carboxamide  (cytosol)
   Genes: WP_003046075.1

Genes: WP_040684471.1, WP_003046073.1, WP_003047815.1, WP_003043516.1, WP_003047805.1, WP_003046075.1

Subsystem: Amino acids and related molecules